Lycopene biosynthesis in Morus notabilis

Class: Carotenoid biosynthesis. Proteins placed by automatic annotation (unreviewed entries).

Member: 9,9'-di-cis-zeta-carotene desaturase (EC 1.3.5.6). Genes: L484_006169 (W9QKC9)
  9,9'-di-cis-zeta-carotene + 2 a quinone = 7,7',9,9'-tetra-cis-lycopene + 2 a quinol [RHEA:30955]
Member: prolycopene isomerase (EC 5.2.1.13). Genes: L484_006442 (W9STZ4)
  7,7',9,9'-tetra-cis-lycopene = all-trans-lycopene [RHEA:30971]
